Peptidoglycan biosynthesis in unclassified Parabacteroides (metagenomic species pangenome msp_0394)
Subsystem of Gut microbiome atlas model msp_0394, a genome-scale metabolic model of unclassified Parabacteroides (metagenomic species pangenome msp_0394). It holds 9 reactions.
The model file names no subsystems; reactions are grouped by the subsystem or pathway that their identifiers have in BiGG, VMH, KEGG or MetaCyc, so a group may be only a fragment of its pathway.

1. UDP-N-acetylmuramoyl-L-alanyl-D-glutamyl-L-lysine:alanyl-D-alanine, EC 6.3.2.10
   ATP + Ala-Ala + UDP-N-acetylmuramoyl-L-alanyl-D-glutamyl-L-lysine => ADP + Phosphate + H+ + UDP-N-acetylmuramoyl-L-alanyl-D-glutamyl-L-lysyl-D-alanyl-D-alanine  (cytosol)

2. UDP-N-acetylmuramoyl-L-alanyl-D-glutamyl-L-lysine:alanyl-D-alanine, EC 6.3.2.10
   ATP + Ala-Ala + UDP-N-acetylmuramoyl-L-alanyl-gamma-D-glutamyl-L-lysine => ADP + Phosphate + H+ + UDPMurAc(oyl-L-Ala-D-gamma-Glu-L-Lys-D-Ala-D-Ala)  (cytosol)

3. UDPMurAc(oyl-L-Ala-D-gamma-Glu-L-Lys-D-Ala-D-Ala):undecaprenyl-, EC 2.7.8.13
   Undecaprenylphosphate + UDPMurAc(oyl-L-Ala-D-gamma-Glu-L-Lys-D-Ala-D-Ala) <=> UMP + MurAc(oyl-L-Ala-D-gamma-Glu-L-Lys-D-Ala-D-Ala)-diphospho- undecaprenol  (cytosol)

4. UDPMurAc(oyl-L-Ala-D-gamma-Glu-L-Lys-D-Ala-D-Ala):undecaprenyl-, EC 2.7.8.13
   Undecaprenylphosphate + UDP-N-acetylmuramoyl-L-alanyl-D-glutamyl-6-carboxy-L-lysyl-D-alanyl- D-alanine <=> UMP + Undecaprenyl-diphospho-N-acetylmuramoyl-L-alanyl-D-glutamyl-meso-2-6-diaminopimeloyl-D-alanyl-D-alanine  (cytosol)

5. UDP-N-acetylglucosamine-N-acetylmuramyl-(pentapeptide)pyrophosphoryl-undecaprenol N-acetylglucosamine transferase, EC 2.4.1.227
   UDP-N-acetylglucosamine + Undecaprenyl-diphospho-N-acetylmuramoyl-L-alanyl-D-glutamyl-meso-2-6-diaminopimeloyl-D-alanyl-D-alanine <=> UDP + Undecaprenyl-diphospho-N-acetylmuramoyl--N-acetylglucosamine-L-ala-D-glu-meso-2-6-diaminopimeloyl-D-ala-D-ala  (cytosol)

6. UDP-N-acetylglucosamine-N-acetylmuramyl-(pentapeptide)pyrophosphoryl-undecaprenol N-acetylglucosamine transferase, EC 2.4.1.227
   UDP-N-acetylglucosamine + MurAc(oyl-L-Ala-D-gamma-Glu-L-Lys-D-Ala-D-Ala)-diphospho- undecaprenol <=> UDP + Undecaprenyl-diphospho-N-acetylmuramoyl-(N-acetylglucosamine)-L-alanyl-gamma-D-glutamyl-L-lysyl-D-alanyl-D-alanine  (cytosol)

7. Undecaprenyl-diphospho-N-acetylmuramoyl-(N-acetylglucosamine)-, EC 6.3.1.2
   ATP + NH3 + Undecaprenyl-diphospho-N-acetylmuramoyl-(N-acetylglucosamine)-L-alanyl-gamma-D-glutamyl-L-lysyl-D-alanyl-D-alanine => ADP + Phosphate + H+ + Undecaprenyl-diphospho-N-acetylmuramoyl-(N-acetylglucosamine)-L-alanyl-D-isoglutaminyl-L-lysyl-D-alanyl-D-alanine  (cytosol)

8. ATP:undecaprenol phosphotransferase, EC 2.7.1.66
   ATP + Undecaprenol => ADP + Undecaprenylphosphate  (cytosol)

9. Undecaprenyl-diphosphate phosphohydrolase, EC 3.6.1.27
   H2O + Bactoprenyl diphosphate => Phosphate + H+ + Undecaprenylphosphate  (cytosol)